Burkholderia pseudomallei 7894
==============================

Carbohydrate-active enzymes of this genome, by CAZy family (locus or protein name [GenBank protein]).
Taxonomy ID: 441156
Lineage: cellular organisms; Bacteria; Pseudomonadati; Pseudomonadota; Betaproteobacteria; Burkholderiales; Burkholderiaceae; Burkholderia; pseudomallei group; Burkholderia pseudomallei
Glycoside Hydrolases (GH) in 40 proteins; GlycosylTransferases (GT) in 71 proteins; Carbohydrate Esterases (CE) in 5 proteins; Auxiliary Activitys (AA) in 5 proteins; Carbohydrate-Binding Modules (CBM) in 13 proteins

GH2 (1): BG97_2375 [AJX79875.1]
GH3 (3): BG97_6099 [AJX84856.1]; BG97_744 [AJX79852.1]; BG97_3303 [AJX81485.1]
GH8 (1): BG97_6021 [AJX83816.1]
GH13 (2): BG97_3241 (TreS) [AJX81440.1]; BG97_3236 (TreY) [AJX80905.1]
GH15 (1): BG97_2912 [AJX82515.1]
GH15+CBM20 (1): BG97_4455 (CgA) [AJX83155.1]
GH18+CBM5+CBM5 (1): BG97_11 [AJX79660.1]
GH20 (1): BG97_2290 (ChB) [AJX80292.1]
GH23 (4): BG97_4830 [AJX84576.1]; BG97_5962 [AJX84466.1]; BG97_945 [AJX81860.1]; BG97_2048 [AJX81672.1]
GH23+CBM50+CBM50 (1): BG97_3148 [AJX81742.1]
GH24 (1): BG97_2855 [AJX82618.1]
GH32 (1): BG97_4921 [AJX84538.1]
GH36 (1): BG97_4007 (fragment) [AJX84931.1]
GH37 (1): BG97_5052 [AJX84595.1]
GH39 (2): BG97_3362 [AJX81306.1]; BG97_3885 [AJX84481.1]
GH68 (1): BG97_4922 (LsdA) [AJX85159.1]
GH73 (1): BG97_2064 (FlgJ) [AJX81315.1]
GH77 (1): BG97_3237 (MalQ) [AJX81174.1]
GH79 (1): BG97_3246 [AJX79790.1]
GH87 (1): BG97_3021 [AJX82516.1]
GH92 (1): BG97_4471 [AJX83500.1]
GH102 (1): BG97_1374 [AJX81377.1]
GH103 (1): BG97_831 (MltB) [AJX82664.1]
GH176 (1): BG97_5015 [AJX84769.1]
GHnc (4): BG97_1821 [AJX82288.1]; BG97_5151 [AJX84473.1]; BG97_1631 (RlpA) [AJX82724.1]; BG97_345 [AJX81922.1]
GHnc+GH13 (1): BG97_3242 [AJX80735.1]
GT1 (1): BG97_4914 [AJX84866.1]
GT2 (19): BG97_4917 [AJX84552.1]; BG97_308 [AJX80810.1]; BG97_3730 [AJX84019.1]; BG97_5118 [AJX83487.1]; BG97_3929 [AJX85451.1]; BG97_534 [AJX82821.1]; BG97_5778 [AJX83059.1]; BG97_4191 [AJX83268.1]; BG97_4750 [AJX83229.1]; BG97_992 [AJX79633.1]; BG97_4100 [AJX84102.1]; BG97_993 [AJX82744.1]; BG97_4186 [AJX84310.1]; BG97_990 (fragment) [AJX82863.1]; BG97_6016 (BcsA) [AJX83572.1]; BG97_983 [AJX82908.1]; BG97_4116 [AJX85132.1]; BG97_4754 [AJX83111.1]; BG97_2930 [AJX80975.1]
GT2+GT2 (1): BG97_991 [AJX79774.1]
GT4 (17): BG97_1125 (fragment) [AJX82775.1]; BG97_2368 [AJX79609.1]; BG97_3726 [AJX85047.1]; BG97_1667 [AJX81997.1]; BG97_1089 [AJX82945.1]; BG97_4182 [AJX83482.1]; BG97_725 [AJX79969.1]; BG97_2925 [AJX81144.1]; BG97_2928 [AJX82776.1]; BG97_2384 [AJX82285.1]; BG97_336 [AJX80399.1]; BG97_3727 [AJX85526.1]; BG97_984 [AJX80597.1]; BG97_1119 (fragment) [AJX80765.1]; BG97_2978 [AJX81799.1]; BG97_2371 [AJX81039.1]; BG97_4189 [AJX83219.1]
GT4+GT4 (1): BG97_3577 [AJX83405.1]
GT9 (7): BG97_2926 [AJX81976.1]; BG97_2929 [AJX79777.1]; BG97_2524 (WaaF) [AJX80958.1]; BG97_904 (WaaC) [AJX81181.1]; BG97_4190 [AJX84509.1]; BG97_4193 [AJX85462.1]; BG97_980 (WaaC) [AJX81029.1]
GT19 (1): BG97_459 (LpxB) [AJX82865.1]
GT20 (2): BG97_727 (OtsA) [AJX81774.1]; BG97_2774 (OtsA) [AJX82683.1]
GT21 (2): BG97_716 [AJX81930.1]; BG97_2079 [AJX82624.1]
GT28 (1): BG97_1348 (MurG) [AJX81295.1]
GT30 (1): BG97_978 [AJX80420.1]
GT41 (1): BG97_1677 [AJX80899.1]
GT51 (6): BG97_412 [AJX82351.1]; BG97_1509 [AJX80861.1]; BG97_1295 (MtgA) [AJX80241.1]; BG97_5255 (PbpC) [AJX84493.1]; BG97_4554 [AJX83259.1]; BG97_4245 [AJX84773.1]
GT60 (1): BG97_4415 [AJX83903.1]
GT83 (1): BG97_305 [AJX79627.1]
GT104 (1): BG97_741 [AJX82716.1]
GT107+GT107 (1): BG97_1126 (fragment) [AJX81934.1]
GT112 (1): BG97_5930 [AJX84627.1]
GT119 (2): BG97_1349 (FtsW) [AJX83049.1]; BG97_1965 (MrdB) [AJX80817.1]
GT121 (1): BG97_2927 [AJX82090.1]
GTnc (3): BG97_3729 [AJX83676.1]; BG97_4752 (fragment) [AJX85102.1]; BG97_1090 [AJX82737.1]
CE4 (1): BG97_426 [AJX80701.1]
CE9 (1): BG97_2286 (NagA) [AJX80421.1]
CE11 (2): BG97_1341 (LpxC) [AJX80526.1]; BG97_1104 [AJX81820.1]
AA5+CE3 (1): BG97_70 [AJX81304.1]
AA10 (2): BG97_1696 [AJX79805.1]; BG97_4820 [AJX85026.1]
CBM13+CBM13+AA5 (2): BG97_3260 [AJX79943.1]; BG97_6091 [AJX83341.1]
CBM48+GH13 (3): BG97_3238 (TreZ) [AJX81765.1]; BG97_3240 (GlgB) [AJX82163.1]; BG97_3239 (GlgX) [AJX80009.1]
CBM50 (5): BG97_331 [AJX81225.1]; BG97_5390 [AJX84208.1]; BG97_3643 [AJX84162.1]; BG97_276 [AJX82019.1]; BG97_3211 [AJX80640.1]